KDO(2)-lipid A biosynthesis in Thalassococcus halodurans

Class: Glycolipid biosynthesis. Proteins placed by automatic annotation (unreviewed entries).

Other members. Genes: acpP (SAMN04488045_1337, A0A1H5W7H6)
